Pathway: Lysine biosynthesis - Clostridium tagluense
KEGG pathway ctag00300
Organism: Clostridium tagluense (Prokaryotes > Bacteria > Clostridia > Clostridium)
The steps and any description are KEGG's general ones. This genome's genes are matched to them by orthology.
Class: Metabolism > Amino acid metabolism

Lysine biosynthesis, DAP aminotransferase pathway, aspartate => lysine (module M00527, complete in this genome):
Step 1: L-Aspartate => 4-Phospho-L-aspartate. ATP + L-Aspartate <=> ADP + 4-Phospho-L-aspartate (R00480, EC 2.7.2.4). Catalysed by aspartate kinase: LL095_07955, dapG (LL095_14145), LL095_19380.
Step 2: 4-Phospho-L-aspartate => L-Aspartate 4-semialdehyde. L-Aspartate 4-semialdehyde + Orthophosphate + NADP+ <=> 4-Phospho-L-aspartate + NADPH + H+ (R02291, EC 1.2.1.11). Catalysed by aspartate-semialdehyde dehydrogenase: asd (LL095_18615).
Step 3: L-Aspartate 4-semialdehyde => (2S,4S)-4-Hydroxy-2,3,4,5-tetrahydrodipicolinate. L-Aspartate 4-semialdehyde + Pyruvate <=> (2S,4S)-4-Hydroxy-2,3,4,5-tetrahydrodipicolinate + H2O (R10147, EC 4.3.3.7). Catalysed by 4-hydroxy-tetrahydrodipicolinate synthase: dapA (LL095_17195).
Step 4: (2S,4S)-4-Hydroxy-2,3,4,5-tetrahydrodipicolinate => 2,3,4,5-Tetrahydrodipicolinate. 2,3,4,5-Tetrahydrodipicolinate + NAD+ + H2O <=> (2S,4S)-4-Hydroxy-2,3,4,5-tetrahydrodipicolinate + NADH + H+ (R04198, EC 1.17.1.8). Catalysed by 4-hydroxy-tetrahydrodipicolinate reductase: dapB (LL095_17200). Alternatively: 2,3,4,5-Tetrahydrodipicolinate + NADP+ + H2O <=> (2S,4S)-4-Hydroxy-2,3,4,5-tetrahydrodipicolinate + NADPH + H+ (R04199, EC 1.17.1.8). Catalysed by 4-hydroxy-tetrahydrodipicolinate reductase: dapB.
Step 5: 2,3,4,5-Tetrahydrodipicolinate <=> LL-2,6-Diaminoheptanedioate. LL-2,6-Diaminoheptanedioate + 2-Oxoglutarate <=> 2,3,4,5-Tetrahydrodipicolinate + L-Glutamate + H2O (R07613, EC 2.6.1.83). Catalysed by LL-diaminopimelate aminotransferase: LL095_14520.
Step 6: LL-2,6-Diaminoheptanedioate <=> meso-2,6-Diaminoheptanedioate (R02735, EC 5.1.1.7). Catalysed by diaminopimelate epimerase: dapF (LL095_14805).
Step 7: meso-2,6-Diaminoheptanedioate => L-Lysine. meso-2,6-Diaminoheptanedioate <=> L-Lysine + CO2 (R00451, EC 4.1.1.20). Catalysed by diaminopimelate decarboxylase: lysA (LL095_19375).

Lysine biosynthesis, succinyl-DAP pathway, aspartate => lysine (module M00016, partly present):
Step 1: L-Aspartate => 4-Phospho-L-aspartate. Reaction R00480 (LL095_07955, dapG, LL095_19380), as in step 1 of module M00527.
Step 2: 4-Phospho-L-aspartate => L-Aspartate 4-semialdehyde. Reaction R02291 (asd), as in step 2 of module M00527.
Step 3: L-Aspartate 4-semialdehyde => (2S,4S)-4-Hydroxy-2,3,4,5-tetrahydrodipicolinate. Reaction R10147 (dapA), as in step 3 of module M00527.
Step 4: (2S,4S)-4-Hydroxy-2,3,4,5-tetrahydrodipicolinate => 2,3,4,5-Tetrahydrodipicolinate. Reaction R04198 (dapB), as in step 4 of module M00527. Alternatively: Reaction R04199 (dapB), as in step 4 of module M00527.
Step 5: 2,3,4,5-Tetrahydrodipicolinate => N-Succinyl-2-L-amino-6-oxoheptanedioate. Succinyl-CoA + 2,3,4,5-Tetrahydrodipicolinate + H2O <=> CoA + N-Succinyl-2-L-amino-6-oxoheptanedioate (R04365, EC 2.3.1.117). Catalysed by 2,3,4,5-tetrahydropyridine-2,6-dicarboxylate N-succinyltransferase: dapD (LL095_17210).
Step 6: N-Succinyl-2-L-amino-6-oxoheptanedioate <=> N-Succinyl-LL-2,6-diaminoheptanedioate. Reaction R04475. No gene is listed for this step.
Step 7: N-Succinyl-LL-2,6-diaminoheptanedioate => LL-2,6-Diaminoheptanedioate. N-Succinyl-LL-2,6-diaminoheptanedioate + H2O <=> Succinate + LL-2,6-Diaminoheptanedioate (R02734, EC 3.5.1.18). Catalysed by succinyl-diaminopimelate desuccinylase: pepV (LL095_19495).
Step 8: LL-2,6-Diaminoheptanedioate <=> meso-2,6-Diaminoheptanedioate. Reaction R02735 (dapF), as in step 6 of module M00527.
Step 9: meso-2,6-Diaminoheptanedioate => L-Lysine. Reaction R00451 (lysA), as in step 7 of module M00527.

Further reactions:
  meso-2,6-Diaminoheptanedioate => UDP-N-acetylmuramoyl-L-alanyl-gamma-D-glutamyl-meso-2,6-diaminopimelate. ATP + UDP-N-acetylmuramoyl-L-alanyl-D-glutamate + meso-2,6-Diaminoheptanedioate <=> ADP + Orthophosphate + UDP-N-acetylmuramoyl-L-alanyl-gamma-D-glutamyl-meso-2,6-diaminopimelate (R02788, EC 6.3.2.13). Catalysed by UDP-N-acetylmuramoyl-L-alanyl-D-glutamate--2,6-diaminopimelate ligase: LL095_02400, LL095_14915.
  UDP-N-acetylmuramoyl-L-alanyl-gamma-D-glutamyl-meso-2,6-diaminopimelate => UDP-N-acetylmuramoyl-L-alanyl-D-glutamyl-6-carboxy-L-lysyl-D-alanyl-D-alanine. ATP + UDP-N-acetylmuramoyl-L-alanyl-gamma-D-glutamyl-meso-2,6-diaminopimelate + D-Alanyl-D-alanine <=> ADP + Orthophosphate + UDP-N-acetylmuramoyl-L-alanyl-D-glutamyl-6-carboxy-L-lysyl-D-alanyl-D-alanine (R04617, EC 6.3.2.10). Catalysed by UDP-N-acetylmuramoyl-tripeptide--D-alanyl-D-alanine ligase: LL095_14910.
  L-Homoserine <=> L-Aspartate 4-semialdehyde. L-Homoserine + NAD+ <=> L-Aspartate 4-semialdehyde + NADH + H+ (R01773, EC 1.1.1.3). Catalysed by homoserine dehydrogenase: LL095_07960.
  L-Homoserine <=> L-Aspartate 4-semialdehyde. L-Homoserine + NADP+ <=> L-Aspartate 4-semialdehyde + NADPH + H+ (R01775, EC 1.1.1.3). Catalysed by homoserine dehydrogenase: LL095_07960.

Compounds on the reference map, across all species:
Acetyl-CoA; 2-Oxoglutarate; L-Lysine; L-Aspartate; L-Homoserine; 2-Oxoadipate; L-Aspartate 4-semialdehyde; N6-(L-1,3-Dicarboxypropyl)-L-lysine; LL-2,6-Diaminoheptanedioate; meso-2,6-Diaminoheptanedioate; L-2-Aminoadipate; (R)-2-Hydroxybutane-1,2,4-tricarboxylate; 4-Phospho-L-aspartate; L-2-Amino-6-oxoheptanedioate; 2,3,4,5-Tetrahydrodipicolinate; (Z)-But-1-ene-1,2,4-tricarboxylate; L-2-Aminoadipate 6-semialdehyde; N6-Acetyl-LL-2,6-diaminoheptanedioate; N-Succinyl-LL-2,6-diaminoheptanedioate; N-Succinyl-2-L-amino-6-oxoheptanedioate; UDP-N-acetylmuramoyl-L-alanyl-gamma-D-glutamyl-meso-2,6-diaminopimelate; UDP-N-acetylmuramoyl-L-alanyl-D-glutamyl-6-carboxy-L-lysyl-D-alanyl-D-alanine; alpha-Aminoadipoyl-S-acyl enzyme; N-Acetyl-L-2-amino-6-oxopimelate; L-2-Aminoadipate adenylate; Homoisocitrate; L-Pyrrolysine; LysW-gamma-L-alpha-aminoadipate; LysW-gamma-L-alpha-aminoadipyl 6-phosphate; LysW-gamma-L-alpha-aminoadipate 6-semialdehyde; LysW-gamma-L-lysine; (2S,4S)-4-Hydroxy-2,3,4,5-tetrahydrodipicolinate; (2R,3R)-3-Methylornithine; (2R,3R)-3-Methylornithinyl-N6-lysine; (2R,3R)-3-Methylglutamyl-5-semialdehyde-N6-lysine

Modules complete in this genome:
  Lysine biosynthesis, DAP aminotransferase pathway, aspartate => lysine (M00527)

Related pathways:
  Glycolysis / Gluconeogenesis; Citrate cycle (TCA cycle); Alanine, aspartate and glutamate metabolism; Glycine, serine and threonine metabolism; Lysine degradation; Peptidoglycan biosynthesis; Pyruvate metabolism
